Organism: Panicum hallii
Source: MapMan bin assignment (PLAZA 5.0)

Component (1):
Pahal.6G309400

Component (2):
Pahal.2G103600 Pahal.9G004200

MapMan bin: Photosynthesis > photophosphorylation > cyclic electron flow > PGR5-PGRL1 complex
Identifier: 1.1.6.1
Parent bin: Photosynthesis > photophosphorylation > cyclic electron flow
Child terms with annotated genes: Photosynthesis > photophosphorylation > cyclic electron flow > PGR5-PGRL1 complex > component PGR5 (1); Photosynthesis > photophosphorylation > cyclic electron flow > PGR5-PGRL1 complex > component PGRL1 (2)
